Atrazine degradation - Seohaeicola sp. tig00000074
KEGG pathway seoh00791
Organism: Seohaeicola sp. tig00000074 (Prokaryotes > Bacteria > Alphaproteobacteria > Seohaeicola)
Projected from a reference pathway through KEGG orthologs, so not all of it need apply to this organism.
Only part of this genome's gene assignments is listed here.
Class: Metabolism > Xenobiotics biodegradation and metabolism

[Reactions]
Urea => CO2. Urea + H2O <=> CO2 + 2 Ammonia (R00131, EC 3.5.1.5). Catalysed by urease subunit alpha: ureC (ACMUJL_08940); urease subunit beta: ACMUJL_08935.
Urea => HCO3-. Urea + 2 H2O <=> HCO3- + 2 Ammonia (R13420, EC 3.5.1.5). Catalysed by urease subunit alpha: ureC; urease subunit beta: ACMUJL_08935.
